Organism: Homo sapiens

Components:
1. TEX9 (Testis-expressed protein 9, UniProt Q8N6V9)
2. CCDC148 (Coiled-coil domain-containing protein 148, UniProt Q8NFR7)

hu.MAP: huMAP3_12572.1
Evidence: machine learning method evidence used in automatic assertion (ECO:0008004)

Complex: Predicted complex CCDC148-TEX9
Complex Portal accession: CPX-13816